EMBL GEMs Streptomyces canus DSM 40275: Folate Metabolism
Organism: Streptomyces canus DSM 40275
13 reactions and 17 genes.
The model file names no subsystems; reactions are grouped by the subsystem or pathway that their identifiers have in BiGG, VMH, KEGG or MetaCyc, so a group may be only a fragment of its pathway.

- Glycolaldehyde + H2O + Nicotinamide adenine dinucleotide -> Glycolate + 2 H+ + Nicotinamide adenine dinucleotide - reduced in the cytosol. Glycolaldehyde dehydrogenase (EC 1.2.1.21), encoded by WP_062048436.1 or WP_062049842.1 or WP_062051771.1 or WP_062052169.1 or WP_079163160.1.
- ATP + 2 Amino 4 hydroxy 6 hydroxymethyl 7 8 dihydropteridine -> AMP + H+ + 2 Amino 4 hydroxy 6 hydroxymethyl 7 8 dihydropteridine diphosphate in the cytosol. 2-amino-4-hydroxy-6-hydroxymethyldihydropteridine diphosphokinase, encoded by WP_062051748.1.
- 4-Aminobenzoate + 2 Amino 4 hydroxy 6 hydroxymethyl 7 8 dihydropteridine diphosphate -> Dihydropteroate + Diphosphate in the cytosol. Dihydropteroate synthase (EC 2.5.1.15), encoded by WP_057610048.1 or WP_062051745.1.
- 5-Formyltetrahydrofolate + H+ -> H2O + 5,10-Methenyltetrahydrofolate in the cytosol. Aminomethyltransferase (EC 2.1.2.10), encoded by WP_062045724.1.
- H2O + 5,10-Methenyltetrahydrofolate <-> 10-Formyltetrahydrofolate + H+ in the cytosol. Methenyltetrahydrofolate cyclohydrolase (EC 3.5.4.9), encoded by WP_057607809.1 or WP_062040007.1.
- 10-Formyltetrahydrofolate + H2O -> Formate + H+ + 5,6,7,8-Tetrahydrofolate in the cytosol. Formyltetrahydrofolate deformylase (EC 3.5.1.10), encoded by WP_062044560.1.
- Glycine + Nicotinamide adenine dinucleotide + 5,6,7,8-Tetrahydrofolate -> CO2 + 5,10-Methylenetetrahydrofolate + Nicotinamide adenine dinucleotide - reduced + Ammonium in the cytosol. Glycine Cleavage System (EC 2.1.2.10), encoded by gcvH [WP_007384830_1].
- 5,10-Methylenetetrahydrofolate + Nicotinamide adenine dinucleotide phosphate <-> 5,10-Methenyltetrahydrofolate + Nicotinamide adenine dinucleotide phosphate - reduced in the cytosol. Methylenetetrahydrofolate dehydrogenase (NADP) (EC 1.5.1.5), encoded by WP_057607809.1 or WP_062040007.1.
- H2O + 5,10-Methenyltetrahydrofolate -> 5-Formyltetrahydrofolate + H+ in the cytosol. Tetrahydrofolate aminomethyltransferase (EC 2.1.2.10), encoded by WP_062047755.1.
- 5-Formyltetrahydrofolate + ATP -> ADP + 5,10-Methenyltetrahydrofolate + Phosphate in the cytosol. 5 formethyltetrahydrofolate cyclo ligase (EC 6.3.3.2), encoded by WP_079072328.1.
- 5,10-Methylenetetrahydrofolate + Nicotinamide adenine dinucleotide -> 5,10-Methenyltetrahydrofolate + Nicotinamide adenine dinucleotide - reduced in the cytosol. Methylenetetrahydrofolate dehydrogenase  NAD (EC 1.5.1.15), encoded by WP_057607809.1 or WP_062040007.1 or WP_062049963.1.
- 2 H+ + 5,10-Methylenetetrahydrofolate + Nicotinamide adenine dinucleotide - reduced -> 5-Methyltetrahydrofolate + Nicotinamide adenine dinucleotide in the cytosol. 5,10-methylenetetrahydrofolate reductase (NADH) (EC 1.5.1.20), encoded by WP_057618536.1.
- 2 H+ + 5,10-Methylenetetrahydrofolate + Nicotinamide adenine dinucleotide phosphate - reduced -> 5-Methyltetrahydrofolate + Nicotinamide adenine dinucleotide phosphate in the cytosol. 5 10 methylenetetrahydrofolatereductase  NADPH (EC 1.5.1.20), encoded by WP_057618536.1.

Genes: WP_057610048.1, WP_062051745.1, WP_062045724.1, WP_079072328.1, WP_062044560.1, WP_062048436.1, WP_062049842.1, WP_062051771.1, WP_062052169.1, WP_079163160.1, gcvH, WP_062051748.1, WP_057607809.1, WP_062040007.1, WP_062049963.1, WP_057618536.1, WP_062047755.1